L-phenylalanine biosynthesis in Phtheirospermum japonicum

Class: Amino-acid biosynthesis. Proteins placed by automatic annotation (unreviewed entries).

Sub-pathway: L-phenylalanine from L-arogenate
Step 1 of 1: arogenate dehydratase (EC 4.2.1.91). Genes: PHJA_001628200 (A0A830CCU7), PHJA_001948300 (A0A830CIH2)
  L-arogenate + H(+) = L-phenylalanine + CO2 + H2O [RHEA:12536]

Sub-pathway: phenylpyruvate from prephenate
Step 1 of 1: prephenate dehydratase (EC 4.2.1.51); arogenate dehydratase (EC 4.2.1.91). Genes: PHJA_001341200 (A0A830CCP3)
  prephenate + H(+) = 3-phenylpyruvate + CO2 + H2O [RHEA:21648]
  L-arogenate + H(+) = L-phenylalanine + CO2 + H2O [RHEA:12536]
